AMP biosynthesis via de novo pathway in Dehalogenimonas etheniformans

Class: Purine metabolism. Proteins placed by automatic annotation (unreviewed entries).

Sub-pathway: AMP from IMP
Step 1 of 2: adenylosuccinate synthase (EC 6.3.4.4). Genes: purA (JP09_002280, A0A2P5P8U7)
  IMP + L-aspartate + GTP = N(6)-(1,2-dicarboxyethyl)-AMP + GDP + phosphate + 2 H(+) [RHEA:15753]
Step 2 of 2: adenylosuccinate lyase (EC 4.3.2.2). Genes: JP09_008625 (A0A2P5P687)
  (2S)-2-[5-amino-1-(5-phospho-beta-D-ribosyl)imidazole-4-carboxamido]succinate = 5-amino-1-(5-phospho-beta-D-ribosyl)imidazole-4-carboxamide + fumarate [RHEA:23920]
  N(6)-(1,2-dicarboxyethyl)-AMP = fumarate + AMP [RHEA:16853]
